Non-phosphorylated Entner-Doudoroff pathway in Natranaerofaba carboxydovora ANCO1

Genome GCF_022539405.1 (Clostridia); 6 of 11 orthologous groups present.

- Gdh, Glucose 1-dehydrogenase (COG1063; EC 1.1.1.47): ACONDI_RS09265 (WP_277397764.1, 363 aa)
  (1) D-glucose + NADP(+) = D-glucono-1,5-lactone + NADPH + H(+). (2) D-glucose + NAD(+) = D-glucono-1,5-lactone + NADH + H(+)
- Gld, Glucose 1-dehydrogenase (COG2303; EC 1.1.5.9): ACONDI_RS00090 (WP_241079468.1, 557 aa)
  a quinone + D-glucose = D-glucono-1,5-lactone + a quinol
- CutA, Glyceraldehyde dehydrogenase large chain (COG1529; EC 1.2.99.8): ACONDI_RS11975 (WP_241078782.1, 768 aa)
  D-glyceraldehyde + A + H2O = (R)-glycerate + AH2 + H(+)
- CutB, Glyceraldehyde dehydrogenase medium chain (COG1319; EC 1.2.99.8): ACONDI_RS11985 (WP_277397856.1, 275 aa)
  D-glyceraldehyde + A + H2O = (R)-glycerate + AH2 + H(+)
- CutC, Glyceraldehyde dehydrogenase small chain (COG2080; EC 1.2.99.8): ACONDI_RS11980 (WP_241078783.1, 168 aa)
  D-glyceraldehyde + A + H2O = (R)-glycerate + AH2 + H(+)
- GarK, Glycerate 2-kinase (COG1929; EC 2.7.1.165): ACONDI_RS01325 (WP_241080910.1, 376 aa)
  (R)-glycerate + ATP = (2R)-2-phosphoglycerate + ADP + H(+)
Not found in this genome: Gnl (COG3386), GntK (COG3265), GntF (COG1070), Gad (COG4948), GckA (COG2379)
